Organism: Natrinema ejinorense. Proteins placed by automatic annotation (unreviewed entries).

Sub-pathway: 5-phospho-alpha-D-ribose 1-diphosphate from D-ribose 5-phosphate (route I)
Step 1 of 1: ribose-phosphate diphosphokinase (EC 2.7.6.1). Genes: prs (CP557_16030, A0A2A5QYH8)
  D-ribose 5-phosphate + ATP = 5-phospho-alpha-D-ribose 1-diphosphate + AMP + H(+) [RHEA:15609]

Pathway: 5-phospho-alpha-D-ribose 1-diphosphate biosynthesis (metabolic intermediate biosynthesis) in Natrinema ejinorense.
